Organism: Halosaccharopolyspora lacisalsi. Proteins placed by automatic annotation (unreviewed entries).

Sub-pathway: L-glutamate 5-semialdehyde from L-glutamate
Step 1 of 2: glutamate 5-kinase (EC 2.7.2.11). Genes: proB (FHX42_002746, A0A839E131)
  L-glutamate + ATP = L-glutamyl 5-phosphate + ADP [RHEA:14877]
Step 2 of 2: glutamate-5-semialdehyde dehydrogenase (EC 1.2.1.41). Genes: proA (FHX42_002751, A0A839DWZ2)
  L-glutamate 5-semialdehyde + phosphate + NADP(+) = L-glutamyl 5-phosphate + NADPH + H(+) [RHEA:19541]

Sub-pathway: L-proline from L-glutamate 5-semialdehyde
Step 1 of 1: pyrroline-5-carboxylate reductase (EC 1.5.1.2). Genes: proC (FHX42_004554, A0A839E277)
  L-proline + NADP(+) = (S)-1-pyrroline-5-carboxylate + NADPH + 2 H(+) [RHEA:14109]
  L-proline + NAD(+) = (S)-1-pyrroline-5-carboxylate + NADH + 2 H(+) [RHEA:14105]

Not placed at a step:
Other members. Genes: FHX42_003093 (A0A839E1V0)

Pathway: L-proline biosynthesis (amino-acid biosynthesis) in Halosaccharopolyspora lacisalsi.
